Entner-Doudoroff pathway in Marinobacter orientalis

Class: Carbohydrate metabolism. Proteins placed by automatic annotation (unreviewed entries).

Member: phosphogluconate dehydratase (EC 4.2.1.12). Genes: edd (HIU99_10260, A0A7Y0WSJ1)
  6-phospho-D-gluconate = 2-dehydro-3-deoxy-6-phospho-D-gluconate + H2O [RHEA:17277]
